# Protein biosynthesis > aminoacyl-tRNA synthetase activities > phenylalanine-tRNA ligase heterodimer > subunit beta

Organism: Brassica napus
Source: MapMan bin assignment (PLAZA 5.0)

Genes assigned to this bin (2):
- A10p23060
- C09p61050

Identifier: 17.2.16.2
Parent bin: Protein biosynthesis > aminoacyl-tRNA synthetase activities > phenylalanine-tRNA ligase heterodimer
